A KEGG organism pathway
Organism: Campylobacter volucris (Prokaryotes > Bacteria > Campylobacterota > Campylobacter)
Projected from a reference pathway through KEGG orthologs, so not all of it need apply to this organism.

[Reaction sequence 1]
1) Chorismate => 3-[(1-Carboxyvinyl)oxy]benzoate. Chorismate <=> 3-[(1-Carboxyvinyl)oxy]benzoate + H2O (R10666, EC 4.2.1.151). Catalysed by chorismate dehydratase: mqnA2 (CVOL_1269).
2) 3-[(1-Carboxyvinyl)oxy]benzoate => 6-Amino-6-deoxyfutalosine. S-Adenosyl-L-methionine + 3-[(1-Carboxyvinyl)oxy]benzoate + H2O <=> 6-Amino-6-deoxyfutalosine + L-Methionine + HCO3- (R10667, EC 2.5.1.120). Catalysed by aminodeoxyfutalosine synthase: CVOL_0417.
3) 6-Amino-6-deoxyfutalosine => Dehypoxanthine futalosine. 6-Amino-6-deoxyfutalosine + H2O <=> Dehypoxanthine futalosine + Adenine (R10668, EC 3.2.2.30). Catalysed by adenosylhomocysteine/aminodeoxyfutalosine nucleosidase: pfs (CVOL_0198).
4) Dehypoxanthine futalosine => Cyclic dehypoxanthine futalosine. Dehypoxanthine futalosine + S-Adenosyl-L-methionine <=> Cyclic dehypoxanthine futalosine + 5'-Deoxyadenosine + L-Methionine (R08588, EC 1.21.98.1). Catalysed by cyclic dehypoxanthinyl futalosine synthase: mqnC (CVOL_0680).
5) Cyclic dehypoxanthine futalosine => 1,4-Dihydroxy-6-naphthoate. Cyclic dehypoxanthine futalosine <=> 1,4-Dihydroxy-6-naphthoate + Glycerone (R08589, EC 4.1.99.29). Catalysed by 5,8-dihydroxy-2-naphthoate synthase: mqnD (CVOL_0147).

[Further reactions]
  4-Hydroxybenzoate + all-trans-Polyprenyl diphosphate => 4-Hydroxy-3-polyprenylbenzoate. all-trans-Polyprenyl diphosphate + 4-Hydroxybenzoate <=> 4-Hydroxy-3-polyprenylbenzoate + Diphosphate (R05000, EC 2.5.1.39). Catalysed by 4-hydroxybenzoate polyprenyltransferase: ubiA (CVOL_1417).
  2-Methoxy-6-all-trans-polyprenyl-1,4-benzoquinol => 5-Methoxy-2-methyl-3-(all-trans-polyprenyl)benzene-1,4-diol. S-Adenosyl-L-methionine + 2-Methoxy-6-all-trans-polyprenyl-1,4-benzoquinol <=> S-Adenosyl-L-homocysteine + 5-Methoxy-2-methyl-3-(all-trans-polyprenyl)benzene-1,4-diol (R09737, EC 2.1.1.201). Catalysed by demethylmenaquinone methyltransferase / 2-methoxy-6-polyprenyl-1,4-benzoquinol methylase: ubiE (CVOL_1335).
  Demethylmenaquinol => Menaquinol. Demethylmenaquinol + S-Adenosyl-L-methionine <=> Menaquinol + S-Adenosyl-L-homocysteine (R09736, EC 2.1.1.163). Catalysed by demethylmenaquinone methyltransferase / 2-methoxy-6-polyprenyl-1,4-benzoquinol methylase: ubiE.
  4-Hydroxy-3-polyprenylbenzoate => 2-Polyprenylphenol. 2-Polyprenylphenol + CO2 <=> 4-Hydroxy-3-polyprenylbenzoate (R04985, EC 4.1.1.98). Catalysed by 4-hydroxy-3-polyprenylbenzoate decarboxylase: menA (CVOL_0758); flavin prenyltransferase: ubiX (CVOL_0734).
  6-Amino-6-deoxyfutalosine => Futalosine. 6-Amino-6-deoxyfutalosine + H2O <=> Futalosine + Ammonia (R10695, EC 3.5.4.40). Catalysed by aminodeoxyfutalosine deaminase: CVOL_0223.
  2-Polyprenyl-6-methoxy-1,4-benzoquinone + S-Adenosyl-L-methionine <=> 2-Polyprenyl-3-methyl-6-methoxy-1,4-benzoquinone + S-Adenosyl-L-homocysteine (R08774). Catalysed by demethylmenaquinone methyltransferase / 2-methoxy-6-polyprenyl-1,4-benzoquinol methylase: ubiE.

The pathway described above: Ubiquinone and other terpenoid-quinone biosynthesis - Campylobacter volucris
KEGG pathway cvo00130
Class: Metabolism > Metabolism of cofactors and vitamins

[Modules complete in this genome]
  Menaquinone biosynthesis, modified futalosine pathway (M00931)
